Pathway: Mycolic acid biosynthesis - Agrobacterium vaccinii
KEGG pathway avq00074
Organism: Agrobacterium vaccinii (Prokaryotes > Bacteria > Alphaproteobacteria > Agrobacterium)
Projected from a reference pathway through KEGG orthologs, so not all of it need apply to this organism.
Class: Metabolism > Lipid metabolism

[Reactions]
  Acetyl-CoA => Malonyl-CoA. ATP + Acetyl-CoA + HCO3- <=> ADP + Orthophosphate + Malonyl-CoA (R00742, EC 6.4.1.2). Catalysed by acetyl-CoA/propionyl-CoA/long-chain acyl-CoA carboxylase, biotin carboxylase, biotin carboxyl carrier protein: HRR99_17615.
  Malonyl-CoA + Acyl-carrier protein => Malonyl-[acyl-carrier protein]. Malonyl-CoA + Acyl-carrier protein <=> CoA + Malonyl-[acyl-carrier protein] (R01626, EC 2.3.1.39). Catalysed by [acyl-carrier-protein] S-malonyltransferase: fabD (HRR99_04895).
  Very-long-chain acyl-CoA => Very-long-chain alpha-carboxyacyl-CoA. ATP + Very-long-chain acyl-CoA + HCO3- <=> ADP + Orthophosphate + Very-long-chain alpha-carboxyacyl-CoA (R13256, EC 6.4.1.-). Catalysed by acetyl-CoA/propionyl-CoA/long-chain acyl-CoA carboxylase, biotin carboxylase, biotin carboxyl carrier protein: HRR99_17615.
  Apo-[acyl-carrier protein] => Acyl-carrier protein. CoA + Apo-[acyl-carrier protein] <=> Adenosine 3',5'-bisphosphate + Acyl-carrier protein (R01625, EC 2.7.8.7). Catalysed by holo-[acyl-carrier protein] synthase: HRR99_04600.

[Other genes on the map]
  HRR99_04905: acyl carrier protein [K02078]
